Organism: Avicennia marina
Source: MapMan bin assignment (PLAZA 5.0)

Assembly protein (2):
MSTRG.22702, MSTRG.11090

NDC80 outer complex (5):
MSTRG.16537, MSTRG.11480, MSTRG.23154, MSTRG.16518, MSTRG.5553

Center protein (2):
MSTRG.4502 MSTRG.4503

MapMan bin: Cell cycle organisation > mitosis and meiosis > chromosome segregation > kinetochore proteins
Identifier: 13.3.2.3
Parent bin: Cell cycle organisation > mitosis and meiosis > chromosome segregation
Child terms with annotated genes: Cell cycle organisation > mitosis and meiosis > chromosome segregation > kinetochore proteins > kinetochore assembly protein (CENP-C) (2); Cell cycle organisation > mitosis and meiosis > chromosome segregation > kinetochore proteins > NDC80 outer kinetochore complex (5); Cell cycle organisation > mitosis and meiosis > chromosome segregation > kinetochore proteins > center kinetochore protein (Mis12) (2)
